Meiosis - yeast - Kwoniella bestiolae
KEGG pathway kbi04113
Organism: Kwoniella bestiolae (Eukaryotes > Fungi > Basidiomycetes > Tremellomycetes)
Derived from the reference map by orthology, which does not show that the pathway is active here.
Class: Cellular Processes > Cell growth and death

Interactions and regulation (reference wiring, genes placed by orthology)
* Key: -> activation, -| inhibition, => induced expression, =| repressed expression, --- binding, -+- dissociation, ..> indirect effect, -/- lost interaction, ... state change.
* D-Glucose is linked to I302_105927/I302_106333 (relation type not given)
* I302_105927/I302_106333 -> I302_108452
* I302_100247/I302_105963 -> I302_108452
* I302_104769 --- I302_104886
* the complex of I302_102077 + I302_100219 -| the complex of I302_107678 group (I302_107678, I302_101118, I302_105995, I302_108307, I302_101962, I302_107823, I302_104082, I302_101283, I302_103352) + I302_108039
* I302_107391/I302_108464 -| I302_101939 (phosphorylation)
* I302_105421 -| the complex of I302_106704 + I302_105059 + I302_108369 + I302_103046; I302_103268
* I302_103268 -> I302_101939 (indirect effect)
* I302_105421 -| the complex of I302_106704 + I302_105059 + I302_108369 + I302_103046
* I302_106110/I302_108014 -| I302_102420 (phosphorylation)
* I302_101939 -> I302_100302 (phosphorylation)
* I302_100302 --- I302_107665 group (I302_107665, I302_103927, I302_108430, I302_105977)
* I302_107665 group --- I302_104787 group (I302_104787, I302_101567, I302_102635, I302_107318, I302_105615, I302_104879)
* the complex of I302_102061 + I302_104522/I302_107661 -> I302_108369 (indirect effect)
* I302_108776 --- I302_104787 group
* I302_102858 -> I302_104787 group (phosphorylation)

Genes
* I302_108452 (30211573): (RefSeq) uncharacterized protein [K01768; EC 4.6.1.1]
* I302_108481 (30211542): (RefSeq) uncharacterized protein [K02178; EC 2.7.11.1]
* I302_104787 (30213543): (RefSeq) uncharacterized protein [K02209; EC 5.6.2.3]
* I302_101567 (30204649): (RefSeq) uncharacterized protein [K02210; EC 5.6.2.3]
* I302_102635 (30205723): (RefSeq) uncharacterized protein [K02212; EC 5.6.2.3]
* I302_100302 (30208073): cell division control protein 6 [K02213]
* I302_102858 (30205952): (RefSeq) uncharacterized protein [K02214; EC 2.7.11.1]
* I302_108920 (30212460): (RefSeq) uncharacterized protein [K02216; EC 2.7.11.1]
* I302_105421 (30213101): (RefSeq) uncharacterized protein [K02365; EC 3.4.22.49]
* I302_102077 (30205162): mitotic spindle assembly checkpoint protein MAD2 [K02537]
* I302_107318 (30211346): (RefSeq) uncharacterized protein [K02540; EC 5.6.2.3]
* I302_105615 (30209133): (RefSeq) uncharacterized protein [K02541; EC 5.6.2.3]
* I302_104879 (30213449): (RefSeq) uncharacterized protein [K02542; EC 5.6.2.3]
* I302_107665 (30210995): origin recognition complex subunit 1 [K02603]
* I302_103927 (30207031): origin recognition complex subunit 2 [K02604]
* I302_108430 (30211595): origin recognition complex subunit 4 [K02606]
* I302_105977 (30209500): origin recognition complex subunit 5 [K02607]
* I302_104769 (30213560): (RefSeq) uncharacterized protein [K02830; EC 3.1.11.2]
* I302_107391 (30211270): (RefSeq) uncharacterized protein [K03114; EC 2.7.11.1]
* I302_108464 (30211559): (RefSeq) uncharacterized protein [K03114; EC 2.7.11.1]
* I302_107678 (30210982): anaphase-promoting complex subunit 1 [K03348]
* I302_101118 (30208893): anaphase-promoting complex subunit 2 [K03349]
* I302_105995 (30209518): anaphase-promoting complex subunit 3 [K03350]
* I302_108307 (30211723): anaphase-promoting complex subunit 4 [K03351]
* I302_101962 (30205044): anaphase-promoting complex subunit 5 [K03352]
* I302_107823 (30210836): anaphase-promoting complex subunit 6 [K03353]
* I302_104082 (30207186): anaphase-promoting complex subunit 8 [K03355]
* I302_101283 (30209056): anaphase-promoting complex subunit 10 [K03357]
* I302_103352 (30206452): anaphase-promoting complex subunit 11 [K03358]
* I302_108039 (30211994): cell division cycle 20, cofactor of APC complex [K03363]
* I302_104522 (30207627): serine/threonine-protein phosphatase 2A regulatory subunit A [K03456]
* I302_106110 (30209634): (RefSeq) uncharacterized protein [K04345; EC 2.7.11.11]
* I302_108014 (30212020): (RefSeq) uncharacterized protein [K04345; EC 2.7.11.11]
* I302_107661 (30210999): (RefSeq) serine\/threonine-protein phosphatase PP2A catalytic subunit [K04382; EC 3.1.3.16]
* I302_101939 (30205022): (RefSeq) cyclin-dependent kinase 1 [K04563; EC 2.7.11.22]
* I302_105927 (30209450): guanine nucleotide-binding protein G(i) subunit alpha [K04630]
* I302_106333 (30209856): guanine nucleotide-binding protein G(i) subunit alpha [K04630]
* I302_105213 (30212899): (RefSeq) serine\/threonine-protein phosphatase PP1 [K06269; EC 3.1.3.16]
* I302_105242 (30212929): (RefSeq) uncharacterized protein [K06269; EC 3.1.3.16]
* I302_108776 (30212312): cell division control protein 45 [K06628]
* I302_105059 (30213266): structural maintenance of chromosome 1 [K06636]
* I302_103268 (30206366): (RefSeq) uncharacterized protein [K06639; EC 3.1.3.16, 3.1.3.48]
* I302_104886 (30213442): cell cycle checkpoint protein [K06662]
* I302_106704 (30210433): structural maintenance of chromosome 3 (chondroitin sulfate proteoglycan 6) [K06669]
* I302_103046 (30206141): cohesin complex subunit SA-1/2 [K06671]
* I302_100219 (30207992): mitotic spindle assembly checkpoint protein MAD1 [K06679]
* I302_101039 (30208814): (RefSeq) uncharacterized protein [K07203; EC 2.7.11.1]
* I302_100247 (30208020): GTPase KRas [K07827]
* I302_105963 (30209486): GTPase KRas [K07827]
* I302_101618 (30204698): MFS transporter, SP family, sugar:H+ symporter [K08139]
* I302_102461 (30205550): MFS transporter, SP family, sugar:H+ symporter [K08139]
* I302_107203 (30209930): MFS transporter, SP family, sugar:H+ symporter [K08139]
* I302_107096 (30210038): MFS transporter, SP family, sugar:H+ symporter [K08139]
* I302_106407 (30210734): MFS transporter, SP family, sugar:H+ symporter [K08139]
* I302_104983 (30213344): MFS transporter, SP family, sugar:H+ symporter [K08139]
* I302_105660 (30209177): meiotic recombination protein SPO11 [K10878]
* I302_102061 (30205145): serine/threonine-protein phosphatase 2A regulatory subunit B' [K11584]
* I302_100882 (30208655): (RefSeq) uncharacterized protein [K12761; EC 2.7.11.1]
* I302_104514 (30207619): (RefSeq) uncharacterized protein [K12765; EC 2.7.11.1]
* I302_102420 (30205509): (RefSeq) uncharacterized protein [K12767; EC 2.7.11.36]
* I302_108369 (30211657): meiotic recombination protein REC8, fungi type [K12780]
